Protein homeostasis > proteolysis > serine-type peptidase activities > chloroplast Clp-type protease complex > chaperone component ClpD
Davidia involucrata, MapMan bin assignment (PLAZA 5.0)

Identifier: 19.4.2.9.5
Parent bin: Protein homeostasis > proteolysis > serine-type peptidase activities > chloroplast Clp-type protease complex

Genes assigned to this bin (1):
- Dinv23248
